Siroheme biosynthesis in Tuber borchii

Class: Porphyrin-containing compound metabolism. Proteins placed by automatic annotation (unreviewed entries).

Sub-pathway: sirohydrochlorin from precorrin-2
Step 1 of 1: precorrin-2 dehydrogenase (EC 1.3.1.76). Genes: B9Z19DRAFT_1075965 (A0A2T7A2N2)
  precorrin-2 + NAD(+) = sirohydrochlorin + NADH + 2 H(+) [RHEA:15613]
